Organism: Homo sapiens

Predicted complexes listed under this subunit:
[this subunit], MRTFA [hu.MAP3]
POTEJ, SPIRE1, [this subunit] [hu.MAP2]
[this subunit], SPIRE2, MRTFA [hu.MAP3]
[this subunit], SPIRE2, MRTFA, MRTFB [hu.MAP3]
POTEJ, SPIRE1, [this subunit], SPIRE2, MRTFA [hu.MAP2]
POTEJ, [this subunit], BICRAL, SPIRE2, MRTFA [hu.MAP2]

Subunit: BCL7A